# Photosynthesis > photophosphorylation > photosystem II > assembly > HCF244-OHP assembly factor complex

Organism: Oryza sativa ssp. indica
Source: MapMan bin assignment (PLAZA 5.0)

Photosynthesis > photophosphorylation > photosystem II > assembly > HCF244-OHP assembly factor complex > scaffold component HCF244 (1):
OsR498G0816590200.01

Photosynthesis > photophosphorylation > photosystem II > assembly > HCF244-OHP assembly factor complex > component OHP1 (2):
OsR498G0510348500.01, OsR498G1221602100.01

Photosynthesis > photophosphorylation > photosystem II > assembly > HCF244-OHP assembly factor complex > component OHP2 (1):
- OsR498G0101437300.01

Identifier: 1.1.1.3.7
Parent bin: Photosynthesis > photophosphorylation > photosystem II > assembly
Child terms with annotated genes: Photosynthesis > photophosphorylation > photosystem II > assembly > HCF244-OHP assembly factor complex > scaffold component HCF244 (1); Photosynthesis > photophosphorylation > photosystem II > assembly > HCF244-OHP assembly factor complex > component OHP1 (2); Photosynthesis > photophosphorylation > photosystem II > assembly > HCF244-OHP assembly factor complex > component OHP2 (1)
